# Protein modification > targeting peptide maturation > endomembrane system > gamma secretase complex > component NCT

Organism: Oryza sativa ssp. japonica
Source: MapMan bin assignment (PLAZA 5.0)

Genes assigned to this bin (1):
- LOC4330658 (nicastrin)

Identifier: 18.11.1.5.2
Parent bin: Protein modification > targeting peptide maturation > endomembrane system > gamma secretase complex
